# Lipid metabolism > glycerolipid biosynthesis > phosphatidylethanolamine > mitochondrial phosphatidylserine decarboxylation pathway > phosphatidylserine-transfer-dependent route

Organism: Brassica rapa
Source: MapMan bin assignment (PLAZA 5.0)

Lipid metabolism > glycerolipid biosynthesis > phosphatidylethanolamine > mitochondrial phosphatidylserine decarboxylation pathway > phosphatidylserine-transfer-dependent route > UPS2-Mdm35 phospholipid transfer complex (4):
- BraA01t00493Z
- BraA02t05146Z
- BraA08t33728Z
- BraA10t44575Z

Identifier: 5.2.4.3.1
Parent bin: Lipid metabolism > glycerolipid biosynthesis > phosphatidylethanolamine > mitochondrial phosphatidylserine decarboxylation pathway
Child terms with annotated genes: Lipid metabolism > glycerolipid biosynthesis > phosphatidylethanolamine > mitochondrial phosphatidylserine decarboxylation pathway > phosphatidylserine-transfer-dependent route > UPS2-Mdm35 phospholipid transfer complex (4)
